Organism: Cryobacterium lactosi. Proteins placed by automatic annotation (unreviewed entries).

Member: glucuronate isomerase (EC 5.3.1.12). Genes: uxaC (E3T61_01270, A0A4R9BZ13)
  D-glucuronate = D-fructuronate [RHEA:13049]
Member: glucuronate isomerase (EC 5.3.1.12). Genes: uxaC (E3T61_01385, A0A4R9BYQ2)
  aldehydo-D-galacturonate = keto-D-tagaturonate [RHEA:27702]
  D-glucuronate = D-fructuronate [RHEA:13049]

Pathway: pentose and glucuronate interconversion (carbohydrate metabolism) in Cryobacterium lactosi.
